A KEGG organism pathway
Organism: Cycloclasticus zancles (Prokaryotes > Bacteria > other Gammaproteobacteria > Cycloclasticus)
The steps and any description are KEGG's general ones. This genome's genes are matched to them by orthology.

Genes
- CYCME_0589: Endonuclease III [K10773; EC 3.2.2.-, 4.2.99.18]
- CYCME_2060: Uracil-DNA glycosylase [K03648; EC 3.2.2.27]
- CYCME_0084: A/G-specific adenine glycosylase mutY [K03575; EC 3.2.2.31]
- mutM (CYCME_0657): Formamidopyrimidine-DNA glycosylase [K10563; EC 3.2.2.23, 4.2.99.18]
- tag (CYCME_2393): DNA-3-methyladenine glycosylase I [K01246; EC 3.2.2.20]
- CYCME_0186: G:T/U mismatch-specific uracil/thymine DNA glycosylase [K03649; EC 3.2.2.28]
- CYCME_2480: Uracil-DNA glycosylase [K21929; EC 3.2.2.27]
- xth (CYCME_0047): Exodeoxyribonuclease III [K01142; EC 3.1.11.2]
- polA (CYCME_2492): DNA polymerase I [K02335; EC 2.7.7.7]
- CYCME_1554: Single-stranded-DNA-specific exonuclease RecJ [K07462; EC 3.1.-.-]
- ligA (CYCME_1916): DNA ligase (NAD+) [K01972; EC 6.5.1.2]

Name of this pathway: Base excision repair - Cycloclasticus zancles
KEGG pathway cza03410
Class: Genetic Information Processing > Replication and repair

Base excision repair (BER) is the predominant DNA damage repair pathway for the processing of small base lesions, derived from oxidation and alkylation damages. BER is normally defined as DNA repair initiated by lesion-specific DNA glycosylases and completed by either of the two sub-pathways: short-patch BER where only one nucleotide is replaced and long-patch BER where 2-13 nucleotides are replaced. Each sub-pathway of BER relies on the formation of protein complexes that assemble at the site of the DNA lesion and facilitate repair in a coordinated fashion. This process of complex formation appears to provide an increase in specificity and efficiency to the BER pathway, thereby facilitating the maintenance of genome integrity by preventing the accumulation of highly toxic repair intermediates.
